# Cell cycle organisation > mitosis and meiosis > meiotic recombination > meiotic crossover > class I interference-sensitive crossover pathway > accessory protein (BVF1)

Organism: Zostera marina
Source: MapMan bin assignment (PLAZA 5.0)

Genes assigned to this bin (1):
- Zosma03g20220

Identifier: 13.3.5.5.1.9
Parent bin: Cell cycle organisation > mitosis and meiosis > meiotic recombination > meiotic crossover > class I interference-sensitive crossover pathway
